A KEGG organism pathway
Organism: Shewanella sp. FDAARGOS_354 (Prokaryotes > Bacteria > other Gammaproteobacteria > Shewanella)
Derived from the reference map by orthology, which does not show that the pathway is active here.

Reactions:
- 3-Chloro-2-methyldienelactone => 3-Chloro-2-methylmaleylacetate. 3-Chloro-2-methyldienelactone + H2O <=> 3-Chloro-2-methylmaleylacetate (R09220, EC 3.1.1.45). Catalysed by carboxymethylenebutenolidase: CEQ32_11505, CEQ32_11630.
- 2-Chloro-5-methyl-cis-dienelactone => 2-Chloro-5-methylmaleylacetate. 2-Chloro-5-methyl-cis-dienelactone + H2O <=> 2-Chloro-5-methylmaleylacetate (R09222, EC 3.1.1.45). Catalysed by carboxymethylenebutenolidase: CEQ32_11505, CEQ32_11630.

Name of this pathway: Toluene degradation - Shewanella sp. FDAARGOS_354
KEGG pathway shf00623
Class: Metabolism > Xenobiotics biodegradation and metabolism
